Urea cycle in Eggerthella lenta MR1n12
Subsystem of AGORA2 Eggerthella lenta MR1n12, a genome-scale metabolic model of Eggerthella lenta MR1n12, version 2.01. It holds 6 reactions and 16 genes.

1. N-acetylglutamate synthase (ACGS), EC 2.3.1.1
   Acetyl-CoA + L-glutamate -> N-acetyl-L-glutamate(2-) + CoA + H+  (cytosol)
   Genes: Eggerthella_lenta_MR1n12.CDS.1025 or Eggerthella_lenta_MR1n12.CDS.1025_CDS or Eggerthella_lenta_MR1n12.CDS.2181_CDS or Eggerthella_lenta_MR1n12.CDS.2181

2. N-acetyl-g-glutamyl-phosphate reductase (AGPR), EC 1.2.1.38
   2-acetamido-5-oxopentanoate + NADP+ + phosphate <-> N-acetyl-L-gamma-glutamyl phosphate(3-) + H+ + NADPH  (cytosol)
   Genes: Eggerthella_lenta_MR1n12.CDS.1024 or Eggerthella_lenta_MR1n12.CDS.1024_CDS

3. L-Glutamate 5-Semialdehyde Dehydratase (Spontaneous) (G5SADs)
   L-Glutamate 5-semialdehyde -> 1-Pyrroline-5-carboxylate + H2O + H+  (cytosol)

4. Glycine Amidinotransferase, Cytosolic (GLYAMDTRc), EC 2.1.4.1
   L-arginine + Glycine <-> guanidinoacetic acid + Ornithine  (cytosol)
   Genes: Eggerthella_lenta_MR1n12.CDS.1684 or Eggerthella_lenta_MR1n12.CDS.1684_CDS

5. ornithine carbamoyltransferase (OCBT), EC 2.1.3.3
   Carbamoyl phosphate + Ornithine <-> L-citrulline + H+ + phosphate  (cytosol)
   Genes: Eggerthella_lenta_MR1n12.CDS.2875 or Eggerthella_lenta_MR1n12.CDS.659_CDS or Eggerthella_lenta_MR1n12.CDS.659 or Eggerthella_lenta_MR1n12.CDS.2875_CDS

6. Ornithine Decarboxylase (ORNDC), EC 4.1.1.17
   H+ + Ornithine -> CO2 + Putrescine  (cytosol)
   Genes: Eggerthella_lenta_MR1n12.CDS.1234_CDS or Eggerthella_lenta_MR1n12.CDS.1234 or Eggerthella_lenta_MR1n12.CDS.2520 or Eggerthella_lenta_MR1n12.CDS.2520_CDS